Integrated stress response (ISR) signaling pathway - Halapricum desulfuricans
KEGG pathway hds04156
Organism: Halapricum desulfuricans (Prokaryotes > Archaea > Methanobacteriota > Halapricum)
Genes are placed on KEGG's reference pathway by orthology. The organism may not use every step.
Class: Cellular Processes > Cell growth and death

Genes:
sui2 (HSR122_1162): Translation initiation factor 2, alpha subunit (eIF-2alpha) [K03237]
gcd7 (HSR122_1539): Translation initiation factor 2, beta subunit (eIF-2beta)/eIF-5 N-terminal domain [K03238]
gcd11 (HSR122_2309): Translation initiation factor 2, gamma subunit eIF-2 gamma, GTPase [K03242]
gcd23 (HSR122_1847): Translation initiation factor 2B subunit, eIF-2Balpha/beta/delta family [K03680]
HSR122_0296: tRNA-Ile [K14230]
HSR122_0608: tRNA-iMet [K14230]
HSR122_1139: tRNA-Met [K14230]
dnaK (HSR122_1719): Chaperone DnaK (HSP70) [K04043]
dnaK2 (HSR122_3056): Chaperone DnaK (HSP70) [K04043]
groEL (HSR122_0271): Chaperonin GroEL, HSP60 family [K04077; EC 5.6.1.7]
groEL2 (HSR122_2825): Chaperonin GroEL (HSP60 family) [K04077; EC 5.6.1.7]
groEL3 (HSR122_3071): Chaperonin GroEL, HSP60 family [K04077; EC 5.6.1.7]
